Organism: Pterulicium gracile. Proteins placed by automatic annotation (unreviewed entries).

Sub-pathway: L-homocysteine from S-adenosyl-L-homocysteine
Step 1 of 1: adenosylhomocysteinase (EC 3.13.2.1). Genes: BDV98DRAFT_549373 (A0A5C3QGX0)
  S-adenosyl-L-homocysteine + H2O = L-homocysteine + adenosine [RHEA:21708]

Pathway: L-homocysteine biosynthesis (amino-acid biosynthesis) in Pterulicium gracile.
